Organism: Solanum lycopersicum
Source: MapMan bin assignment (PLAZA 5.0)

NADH:cytochrome-b5 reductase (1):
LOC101262269

Cytochrome shuttle hemoprotein (8):
- CB5-B (cytochrome b5)
- LOC101248404 (cytochrome b5-like)
- LOC101256120 (cytochrome b5)
- LOC101257772 (cytochrome b5)
- LOC101261457 (cytochrome b5)
- LOC101264620 (uncharacterized LOC101264620)
- Solyc03g082600.4
- Solyc06g053180.4

MapMan bin: Lipid metabolism > fatty acid biosynthesis > fatty acid desaturation > electron supply
Identifier: 5.1.7.1
Parent bin: Lipid metabolism > fatty acid biosynthesis > fatty acid desaturation
Child terms with annotated genes: Lipid metabolism > fatty acid biosynthesis > fatty acid desaturation > electron supply > NADH:cytochrome-b5 reductase (CBR1) (1); Lipid metabolism > fatty acid biosynthesis > fatty acid desaturation > electron supply > cytochrome electron shuttle hemoprotein (Cyt-b5) (8)
